A KEGG organism pathway
Organism: Tympanuchus pallidicinctus (lesser prairie-chicken) (Eukaryotes > Animals > Birds > Galliformes)
Genes are placed on KEGG's reference pathway by orthology. The organism may not use every step.

[Reaction sequence 1]
1) (Gal)2 (GlcA)1 (Xyl)1 (Ser)1 => (Gal)2 (GlcA)1 (GlcNAc)1 (Xyl)1 (Ser)1. UDP-N-acetyl-D-glucosamine + G00157 <=> UDP + G00162 (R05930, EC 2.4.1.223). Catalysed by alpha-1,4-N-acetylglucosaminyltransferase EXTL2: EXTL2 (128072121); alpha-1,4-N-acetylglucosaminyltransferase EXTL3: EXTL3 (128084759).
2) (Gal)2 (GlcA)1 (GlcNAc)1 (Xyl)1 (Ser)1 => (Gal)2 (GlcA)2 (GlcNAc)1 (Xyl)1 (Ser)1. UDP-D-glucuronate + G00162 <=> UDP + G00163 (R05935, EC 2.4.1.225). Catalysed by glucuronyl/N-acetylglucosaminyl transferase EXT1: EXTL1 (128088342), EXT1 (128090880); glucuronyl/N-acetylglucosaminyl transferase EXT2: EXT2 (128085844).
3) (Gal)2 (GlcA)2 (GlcNAc)1 (Xyl)1 (Ser)1 => (Gal)2 (GlcA)2 (GlcNAc)2 (Xyl)1 (Ser)1. UDP-N-acetyl-D-glucosamine + G00163 <=> UDP + G00164 (R05936, EC 2.4.1.224). Catalysed by alpha-1,4-N-acetylglucosaminyltransferase EXTL3: EXTL3.

[Reaction sequence 2 (genes listed for only part of it)]
1) [Protein]-L-serine => (Xyl)1 (Ser)1. UDP-D-xylose + [Protein]-L-serine <=> UDP + G00154 (R05925, EC 2.4.2.26). Catalysed by protein xylosyltransferase: XYLT1 (128079147), XYLT2 (128083071).
2) (Xyl)1 (Ser)1 => (Gal)1 (Xyl)1 (Ser)1. UDP-D-galactose + G00154 <=> UDP + G00155 (R05926, EC 2.4.1.133). Catalysed by xylosylprotein 4-beta-galactosyltransferase: B4GALT7 (128081644).
3) (Gal)1 (Xyl)1 (Ser)1 => (Gal)2 (Xyl)1 (Ser)1. UDP-D-galactose + G00155 <=> UDP + G00156 (R05927, EC 2.4.1.134). Catalysed by galactosylxylosylprotein 3-beta-galactosyltransferase: B3GALT6 (128085037).
4) (Gal)2 (Xyl)1 (Ser)1 => (Gal)2 (GlcA)1 (Xyl)1 (Ser)1. Reaction R05928. No gene is listed for this step.

[Further reactions]
  G00164 + UDP-D-glucuronate <=> G00165 + UDP (R10138, EC 2.4.1.225). Catalysed by glucuronyl/N-acetylglucosaminyl transferase EXT1: EXTL1, EXT1; glucuronyl/N-acetylglucosaminyl transferase EXT2: EXT2.
  G00165 + UDP-N-acetyl-D-glucosamine <=> G13062 + UDP (R10139, EC 2.4.1.224). Catalysed by glucuronyl/N-acetylglucosaminyl transferase EXT1: EXTL1, EXT1; glucuronyl/N-acetylglucosaminyl transferase EXT2: EXT2.

[Other genes on the map]
  NDST1 (128081485): bifunctional heparan sulfate N-deacetylase/N-sulfotransferase 1 [K02576; EC 3.5.1.-, 2.8.2.8]
  NDST2 (128078210): bifunctional heparan sulfate N-deacetylase/N-sulfotransferase 2 [K02577; EC 3.5.1.-, 2.8.2.8]
  128080349: bifunctional heparan sulfate N-deacetylase/N-sulfotransferase 3 [K02578; EC 3.5.1.-, 2.8.2.8]
  128080199: bifunctional heparan sulfate N-deacetylase/N-sulfotransferase 4 [K02579; EC 3.5.1.-, 2.8.2.8]
  GLCE (128075277): D-glucuronyl C5-epimerase isoform X1 [K01793; EC 5.1.3.17]
  HS2ST1 (128072353): heparan sulfate 2-O-sulfotransferase 1 [K02513; EC 2.8.2.-]
  HS6ST1 (128081870): heparan-sulfate 6-O-sulfotransferase 1 [K02514; EC 2.8.2.-]
  HS6ST2 (128075821): heparan-sulfate 6-O-sulfotransferase 2 [K08102; EC 2.8.2.-]
  HS6ST3 (128071559): heparan-sulfate 6-O-sulfotransferase 3 [K08103; EC 2.8.2.-]
  128077745: heparan sulfate glucosamine 3-O-sulfotransferase 1-like isoform X1 [K01024; EC 2.8.2.23]
  HS3ST1 (128079950): heparan sulfate glucosamine 3-O-sulfotransferase 1 [K01024; EC 2.8.2.23]
  HS3ST2 (128079393): heparan sulfate glucosamine 3-O-sulfotransferase 2 [K07808; EC 2.8.2.29]
  HS3ST3A1 (128083079): heparan sulfate glucosamine 3-O-sulfotransferase 3A1 [K07809; EC 2.8.2.30]
  128083250: heparan sulfate glucosamine 3-O-sulfotransferase 3B1-like isoform X1 [K07809; EC 2.8.2.30]
  HS3ST5 (128080813): heparan sulfate glucosamine 3-O-sulfotransferase 5 [K08104; EC 2.8.2.23]

The pathway described above: Glycosaminoglycan biosynthesis - heparan sulfate / heparin - Tympanuchus pallidicinctus (lesser prairie-chicken)
KEGG pathway tpai00534
Class: Metabolism > Glycan biosynthesis and metabolism

[Modules complete in this genome]
  Glycosaminoglycan biosynthesis, heparan sulfate backbone (M00059)
